Ergothioneine biosynthesis in Streptomyces palmae

Class: Amino-acid biosynthesis. Proteins placed by automatic annotation (unreviewed entries).

Member: glutamate--cysteine ligase (EC 6.3.2.2). Genes: egtA (E4099_25120, A0A4Z0GGB8)
  L-cysteine + L-glutamate + ATP = gamma-L-glutamyl-L-cysteine + ADP + phosphate + H(+) [RHEA:13285]
Member: L-histidine N(alpha)-methyltransferase (EC 2.1.1.44). Genes: egtD (E4099_25105, A0A4Z0GIK1)
  L-histidine + 3 S-adenosyl-L-methionine = hercynine + 3 S-adenosyl-L-homocysteine + 3 H(+) [RHEA:38471]
Member: gamma-glutamyl hercynylcysteine S-oxide synthase (EC 1.14.99.50). Genes: egtB (E4099_25115, A0A4Z0GHT0)
  gamma-L-glutamyl-L-cysteine + hercynine + O2 = gamma-L-glutamyl-hercynylcysteine S-oxide + H2O [RHEA:42672]
Member: gamma-glutamyl hercynylcysteine S-oxide hydrolase (EC 3.5.1.118). Genes: egtC (E4099_25110, A0A4Z0GGW4)
  gamma-L-glutamyl-hercynylcysteine S-oxide + H2O = S-(hercyn-2-yl)-L-cysteine S-oxide + L-glutamate [RHEA:42684]
